MapMan bin: Coenzyme metabolism > iron-sulfur cluster assembly machinery > cytosolic CIA system > transfer phase > assembly factor (CIA1)
Species: Oryza sativa ssp. japonica
Database: MapMan bin assignment (PLAZA 5.0)
Identifier: 7.11.3.2.1
Parent bin: Coenzyme metabolism > iron-sulfur cluster assembly machinery > cytosolic CIA system > transfer phase

Genes assigned to this bin (1):
- LOC4342847 (protein CIA1)
